MapMan bin: Coenzyme metabolism > coenzyme A biosynthesis > phosphopantothenoylcysteine synthetase
Species: Ananas comosus
Database: MapMan bin assignment (PLAZA 5.0)
Identifier: 7.4.3
Parent bin: Coenzyme metabolism > coenzyme A biosynthesis

Genes assigned to this bin (1):
- Aco002843
